A KEGG organism pathway
Organism: Tepidimonas sp. HKU77 (Prokaryotes > Bacteria > Betaproteobacteria > Tepidimonas)
The steps and any description are KEGG's general ones. This genome's genes are matched to them by orthology.
Only part of this genome's gene assignments is listed here.

Reactions
* 4-Maleylacetoacetate <=> 4-Fumarylacetoacetate (R03181, EC 5.2.1.2). Catalysed by maleylacetoacetate isomerase: maiA (ACPP3B_13805).

Name of this pathway: Styrene degradation - Tepidimonas sp. HKU77
KEGG pathway tek00643
Class: Metabolism > Xenobiotics biodegradation and metabolism
